Vitamin B6 metabolism in Eggerthellaceae bacterium AT8
Subsystem of AGORA2 Eggerthellaceae bacterium AT8, a genome-scale metabolic model of Eggerthellaceae bacterium AT8, version 2.01. It holds 6 reactions and 5 genes.

1. Pyridoxine biosynthesis glutamine amidotransferase (PLPS), EC 2.4.2.-
   Glyceraldehyde 3-phosphate + L-glutamine + D-ribulose 5-phosphate(2-) -> L-glutamate + 3 Water + proton + hydrogenphosphate + Pyridoxal 5-phosphate  (cytosol)
   Genes: BN3270_RS02845 or BN3270_RS02840
   MetaNetX MNXR79873

2. O-Phospho-4-hydroxy-L-threonine:2-oxoglutarate aminotransferase (OHPBAT), EC 2.6.1.52
   L-glutamate + 2-Oxo-3-hydroxy-4-phosphobutanoate <-> 2-Oxoglutarate + O-Phospho-4-hydroxy-L-threonine  (cytosol)
   Genes: BN3270_RS07620
   MetaNetX MNXR32039

3. 4-Hydroxy-L-threonine synthase (4HTHRS), EC 4.2.3.1
   Water + O-Phospho-4-hydroxy-L-threonine -> 4-Hydroxy-L-threonine + hydrogenphosphate  (cytosol)
   Genes: BN3270_RS04195
   MetaNetX MNXR239

4. Pyridoxamine Kinase (PYDAMK), EC 2.7.1.35
   ATP + Pyridoxamine -> ADP + proton + Pyridoxamine 5-phosphate  (cytosol)
   Genes: BN3270_RS03870
   Rhea 25107; KEGG R02493; MetaNetX MNXR103357

5. Pyridoxal Kinase (PYDXK), EC 2.7.1.35
   ATP + Pyridoxal -> ADP + proton + Pyridoxal 5-phosphate  (cytosol)
   Genes: BN3270_RS03870
   Rhea 10227; KEGG R00174; MetaNetX MNXR103361

6. Pyridoxine Kinase (PYDXNK), EC 2.7.1.35
   ATP + Pyridoxine -> ADP + proton + Pyridoxine 5-phosphate  (cytosol)
   Genes: BN3270_RS03870
   Rhea 25111; KEGG R01909; MetaNetX MNXR103362

Genes: BN3270_RS04195, BN3270_RS07620, BN3270_RS02845, BN3270_RS02840, BN3270_RS03870